# Terpenoid backbone biosynthesis - Jeongeupia sp. HS-3
KEGG pathway jes00900
Organism: Jeongeupia sp. HS-3 (Prokaryotes > Bacteria > Betaproteobacteria > Jeongeupia)
The steps and any description are KEGG's general ones. This genome's genes are matched to them by orthology.
Class: Metabolism > Metabolism of terpenoids and polyketides

[C5 isoprenoid biosynthesis, non-mevalonate pathway (module M00096, partly present)]
Step 1: D-Glyceraldehyde 3-phosphate + Pyruvate <=> 1-Deoxy-D-xylulose 5-phosphate. Pyruvate + D-Glyceraldehyde 3-phosphate <=> 1-Deoxy-D-xylulose 5-phosphate + CO2 (R05636, EC 2.2.1.7). Catalysed by 1-deoxy-D-xylulose-5-phosphate synthase: dxs (JHS3_04340).
Step 2: 1-Deoxy-D-xylulose 5-phosphate => 2-C-Methyl-D-erythritol 4-phosphate. 2-C-Methyl-D-erythritol 4-phosphate + NADP+ <=> 1-Deoxy-D-xylulose 5-phosphate + NADPH + H+ (R05688, EC 1.1.1.267). Catalysed by 1-deoxy-D-xylulose-5-phosphate reductoisomerase: dxr (JHS3_09170).
Step 3: 2-C-Methyl-D-erythritol 4-phosphate => 4-(Cytidine 5'-diphospho)-2-C-methyl-D-erythritol. 2-C-Methyl-D-erythritol 4-phosphate + CTP <=> 4-(Cytidine 5'-diphospho)-2-C-methyl-D-erythritol + Diphosphate (R05633, EC 2.7.7.60). Catalysed by 2-C-methyl-D-erythritol 4-phosphate cytidylyltransferase: ispD (JHS3_19030).
Step 4: 4-(Cytidine 5'-diphospho)-2-C-methyl-D-erythritol => 2-Phospho-4-(cytidine 5'-diphospho)-2-C-methyl-D-erythritol. 4-(Cytidine 5'-diphospho)-2-C-methyl-D-erythritol + ATP <=> 2-Phospho-4-(cytidine 5'-diphospho)-2-C-methyl-D-erythritol + ADP (R05634, EC 2.7.1.148). Catalysed by 4-diphosphocytidyl-2-C-methyl-D-erythritol kinase: ispE (JHS3_28570).
Step 5: 2-Phospho-4-(cytidine 5'-diphospho)-2-C-methyl-D-erythritol => 2-C-Methyl-D-erythritol 2,4-cyclodiphosphate. 2-Phospho-4-(cytidine 5'-diphospho)-2-C-methyl-D-erythritol <=> 2-C-Methyl-D-erythritol 2,4-cyclodiphosphate + CMP (R05637, EC 4.6.1.12). Catalysed by 2-C-methyl-D-erythritol 2,4-cyclodiphosphate synthase: ispF (JHS3_19010).
Step 6: 2-C-Methyl-D-erythritol 2,4-cyclodiphosphate => 1-Hydroxy-2-methyl-2-butenyl 4-diphosphate. 2-C-Methyl-D-erythritol 2,4-cyclodiphosphate + 2 Reduced ferredoxin <=> 1-Hydroxy-2-methyl-2-butenyl 4-diphosphate + H2O + 2 Oxidized ferredoxin (R08689, EC 1.17.7.1). Catalysed by (E)-4-hydroxy-3-methylbut-2-enyl-diphosphate synthase: ispG (JHS3_13910). Alternatively: 1-Hydroxy-2-methyl-2-butenyl 4-diphosphate + H2O + Oxidized flavodoxin <=> 2-C-Methyl-D-erythritol 2,4-cyclodiphosphate + Reduced flavodoxin (R10859, EC 1.17.7.3). Catalysed by (E)-4-hydroxy-3-methylbut-2-enyl-diphosphate synthase: ispG.
Step 7: 1-Hydroxy-2-methyl-2-butenyl 4-diphosphate => Isopentenyl diphosphate. 1-Hydroxy-2-methyl-2-butenyl 4-diphosphate + 2 Reduced ferredoxin + 2 H+ <=> Isopentenyl diphosphate + 2 Oxidized ferredoxin + H2O (R05884, EC 1.17.7.4). Catalysed by 4-hydroxy-3-methylbut-2-en-1-yl diphosphate reductase: lytB (JHS3_10090).
Step 8: Isopentenyl diphosphate <=> Dimethylallyl diphosphate. Reaction R01123. No gene is listed for this step.

[C10-C20 isoprenoid biosynthesis, bacteria (module M00364, partly present)]
Step 1: Dimethylallyl diphosphate + Isopentenyl diphosphate => Geranyl diphosphate. Dimethylallyl diphosphate + Isopentenyl diphosphate <=> Diphosphate + Geranyl diphosphate (R01658, EC 2.5.1.1). Catalysed by farnesyl diphosphate synthase: ispA (JHS3_04330).
Step 2: Geranyl diphosphate + Isopentenyl diphosphate => trans,trans-Farnesyl diphosphate. Geranyl diphosphate + Isopentenyl diphosphate <=> Diphosphate + trans,trans-Farnesyl diphosphate (R02003, EC 2.5.1.10). Catalysed by farnesyl diphosphate synthase: ispA.
Step 3: trans,trans-Farnesyl diphosphate + Isopentenyl diphosphate => Geranylgeranyl diphosphate. Reaction R02061. No gene is listed for this step.

[Further reactions]
Acetyl-CoA <=> Acetoacetyl-CoA. 2 Acetyl-CoA <=> CoA + Acetoacetyl-CoA (R00238, EC 2.3.1.9). Catalysed by acetyl-CoA C-acetyltransferase: phbA (JHS3_12200).
trans-Anhydromevalonate 5-phosphate => Isopentenyl phosphate. trans-Anhydromevalonate 5-phosphate <=> Isopentenyl phosphate + CO2 (R12895, EC 4.1.1.126). Catalysed by flavin prenyltransferase: ubiX (JHS3_29630).
1-Hydroxy-2-methyl-2-butenyl 4-diphosphate => Dimethylallyl diphosphate. Dimethylallyl diphosphate + 2 Oxidized ferredoxin + H2O <=> 1-Hydroxy-2-methyl-2-butenyl 4-diphosphate + 2 Reduced ferredoxin + 2 H+ (R08210, EC 1.17.7.4). Catalysed by 4-hydroxy-3-methylbut-2-en-1-yl diphosphate reductase: lytB.
trans,trans-Farnesyl diphosphate => di-trans,poly-cis-Undecaprenyl diphosphate. trans,trans-Farnesyl diphosphate + 8 Isopentenyl diphosphate <=> di-trans,poly-cis-Undecaprenyl diphosphate + 8 Diphosphate (R06447, EC 2.5.1.31). Catalysed by undecaprenyl diphosphate synthase: uppS (JHS3_09150).
trans,trans-Farnesyl diphosphate => all-trans-Octaprenyl diphosphate. trans,trans-Farnesyl diphosphate + 5 Isopentenyl diphosphate <=> all-trans-Octaprenyl diphosphate + 5 Diphosphate (R09248, EC 2.5.1.90). Catalysed by octaprenyl-diphosphate synthase: ispB (JHS3_22460).
S-Farnesyl protein => Protein C-terminal S-farnesyl-L-cysteine. S-Farnesyl protein + H2O <=> Protein C-terminal S-farnesyl-L-cysteine + Peptide (R09845, EC 3.4.24.84). Catalysed by STE24 endopeptidase: JHS3_13290.
